Naphthalene degradation - Pulveribacter suum
KEGG pathway melm00626
Organism: Pulveribacter suum (Prokaryotes > Bacteria > Betaproteobacteria > Pulveribacter)
Derived from the reference map by orthology, which does not show that the pathway is active here.
Class: Metabolism > Xenobiotics biodegradation and metabolism

Reactions
1-Hydroxymethylnaphthalene => 1-Naphthaldehyde. 1-Hydroxymethylnaphthalene + NAD+ <=> 1-Naphthaldehyde + NADH + H+ (R06917, EC 1.1.1.1). Catalysed by S-(hydroxymethyl)glutathione dehydrogenase / alcohol dehydrogenase: C7H73_07105.
(2-Naphthyl)methanol => 2-Naphthaldehyde. (2-Naphthyl)methanol + NAD+ <=> 2-Naphthaldehyde + NADH + H+ (R06927, EC 1.1.1.1). Catalysed by S-(hydroxymethyl)glutathione dehydrogenase / alcohol dehydrogenase: C7H73_07105.
